FAD biosynthesis in Streptomyces phyllanthi

Class: Cofactor biosynthesis. Proteins placed by automatic annotation (unreviewed entries).

Sub-pathway: FAD from FMN
Step 1 of 1: FAD synthase (EC 2.7.7.2); riboflavin kinase (EC 2.7.1.26). Genes: FNH04_40760 (A0A5N8WEU6)
  FMN + ATP + H(+) = FAD + diphosphate [RHEA:17237]
  riboflavin + ATP = FMN + ADP + H(+) [RHEA:14357]
